Cysteine Metabolism in Psychrobacter phenylpyruvicus DSM 7000 NBRC 102152
Subsystem of EMBL GEMs Psychrobacter phenylpyruvicus DSM 7000 NBRC 102152, a genome-scale metabolic model of Psychrobacter phenylpyruvicus DSM 7000 NBRC 102152. It holds 11 reactions and 12 genes.
The model file names no subsystems; reactions are grouped by the subsystem or pathway that their identifiers have in BiGG, VMH, KEGG or MetaCyc, so a group may be only a fragment of its pathway.

1. Alanyl aminopeptidase (cys-gly), EC 3.4.13.18
   Cys-Gly + H2O -> L-Cysteine + Glycine  (cytosol)
   Genes: WP_028857713.1 or WP_028858206.1 or WP_037031642.1 or WP_051584530.1

2. Cysteine desulfurase
   L-Cysteine -> L-Alanine + Sulfur  (cytosol)
   Genes: WP_028858206.1

3. Sulfate adenyltransferase, EC 2.7.7.4
   ATP + GTP + H2O + Sulfate -> Adenosine 5'-phosphosulfate + GDP + Phosphate + Diphosphate  (cytosol)
   Genes: WP_028858900.1

4. Adenylyl-sulfate kinase, EC 2.7.1.25
   Adenosine 5'-phosphosulfate + ATP -> ADP + H+ + 3'-Phosphoadenylyl sulfate  (cytosol)
   Genes: WP_028859121.1

5. Phosphoadenylyl-sulfate reductase (thioredoxin), EC 1.8.4.8
   3'-Phosphoadenylyl sulfate + Reduced thioredoxin -> 2 H+ + Adenosine 3',5'-bisphosphate + Sulfite + Oxidized thioredoxin  (cytosol)
   Genes: WP_028859582.1 or WP_037031485.1 or (WP_028859582.1 and WP_037031485.1)

6. 3',5'-bisphosphate nucleotidase, EC 3.1.3.7
   H2O + Adenosine 3',5'-bisphosphate -> AMP + Phosphate  (cytosol)

7. Phosphoadenylyl-sulfate reductase (glutaredoxin), EC 1.8.4.8
   Glutaredoxin (reduced) + 3'-Phosphoadenylyl sulfate -> Glutaredoxin (oxidized) + 2 H+ + Adenosine 3',5'-bisphosphate + Sulfite  (cytosol)
   Genes: WP_028858520.1 or WP_037031485.1 or (WP_028858520.1 and WP_037031485.1) or (WP_028859277.1 and WP_037031485.1)

8. Serine O-acetyltransferase, EC 2.3.1.30
   Acetyl-CoA + L-Serine <-> O-Acetyl-L-serine + CoA  (cytosol)
   Genes: WP_037031931.1

9. Cysteine synthase, EC 2.5.1.65
   O-Acetyl-L-serine + Hydrogen sulfide -> Acetate + L-Cysteine + H+  (cytosol)
   Genes: WP_028858285.1

10. O-acetyl-L-serine sulfhydrylase, EC 2.5.1.47
   O-Acetyl-L-serine + Thiosulfate -> Acetate + S-Sulfo-L-cysteine  (cytosol)
   Genes: WP_028858285.1

11. S-sulfo-L-cysteine sulfite lyase
   2 Reduced glutathione + S-Sulfo-L-cysteine -> L-Cysteine + Oxidized glutathione + H+ + Sulfite  (cytosol)

Genes: WP_028859121.1, WP_028857713.1, WP_028858206.1, WP_037031642.1, WP_051584530.1, WP_028858285.1, WP_028859582.1, WP_037031485.1, WP_028858520.1, WP_028859277.1, WP_028858900.1, WP_037031931.1